3-deoxy-D-manno-octulosonate biosynthesis in Rugamonas fusca

Class: Carbohydrate biosynthesis. Proteins placed by automatic annotation (unreviewed entries).

Sub-pathway: 3-deoxy-D-manno-octulosonate from D-ribulose 5-phosphate
Step 2 of 3: 3-deoxy-8-phosphooctulonate synthase (EC 2.5.1.55). Genes: kdsA (H3H36_20945, A0A7W2EL42)
  D-arabinose 5-phosphate + phosphoenolpyruvate + H2O = 3-deoxy-alpha-D-manno-2-octulosonate-8-phosphate + phosphate [RHEA:14053]
